Organism: Tarenaya hassleriana
Source: MapMan bin assignment (PLAZA 5.0)

Genes assigned to this bin (1):
- THA.LOC104826852

MapMan bin: Protein translocation > nucleus > nucleocytoplasmic transport > nuclear pore complex (NPC) > linker subcomplex > scaffold nucleoporin (NUP88)
Identifier: 23.5.1.1.3.2
Parent bin: Protein translocation > nucleus > nucleocytoplasmic transport > nuclear pore complex (NPC) > linker subcomplex
